Pathway: C5-Branched dibasic acid metabolism - Paramuribaculum intestinale
KEGG pathway pii00660
Organism: Paramuribaculum intestinale (Prokaryotes > Bacteria > Bacteroidota > Paramuribaculum)
Derived from the reference map by orthology, which does not show that the pathway is active here.
Only part of this genome's gene assignments is listed here.
Class: Metabolism > Carbohydrate metabolism

Isoleucine biosynthesis, pyruvate => 2-oxobutanoate (module M00535, partly present):
(1) Pyruvate => (R)-2-Methylmalate. Reaction R07399.
(2) (R)-2-Methylmalate <=> 2-Methylmaleate. (R)-2-Methylmalate <=> 2-Methylmaleate + H2O (R03896, EC 4.2.1.35). Catalysed by 3-isopropylmalate/(R)-2-methylmalate dehydratase large subunit: leuC (NF347_06535); 3-isopropylmalate/(R)-2-methylmalate dehydratase small subunit: leuD (NF347_06530).
(3) 2-Methylmaleate <=> D-erythro-3-Methylmalate. 2-Methylmaleate + H2O <=> D-erythro-3-Methylmalate (R03898, EC 4.2.1.35). Catalysed by 3-isopropylmalate/(R)-2-methylmalate dehydratase large subunit: leuC; 3-isopropylmalate/(R)-2-methylmalate dehydratase small subunit: leuD.
(4) D-erythro-3-Methylmalate <=> 2-Oxobutanoate. 2-Oxobutanoate + CO2 + NADH + H+ <=> D-erythro-3-Methylmalate + NAD+ (R00994, EC 1.1.1.85). Catalysed by 3-isopropylmalate dehydrogenase: leuB (NF347_06525).

Further reactions:
Pyruvate => (S)-2-Acetolactate. (S)-2-Acetolactate + CO2 <=> 2 Pyruvate (R00226, EC 2.2.1.6). Catalysed by acetolactate synthase I/II/III large subunit: ilvB (NF347_03830); acetolactate synthase I/III small subunit: ilvN (NF347_03835).
